A KEGG organism pathway
Organism: Sphingopyxis sp. J-6 (Prokaryotes > Bacteria > Alphaproteobacteria > Sphingopyxis)
Projected from a reference pathway through KEGG orthologs, so not all of it need apply to this organism.

Genes:
dnaQ (V6U71_20025): (GenBank) DNA polymerase III subunit epsilon [K02342; EC 2.7.7.7]
dnaE (V6U71_08665): (GenBank) DNA polymerase III subunit alpha [K02337; EC 2.7.7.7]
V6U71_11365: DNA polymerase III subunit gamma/tau [K02343; EC 2.7.7.7]
V6U71_09985: DNA polymerase III subunit delta' [K02341; EC 2.7.7.7]
holA (V6U71_20600): (GenBank) DNA polymerase III subunit delta [K02340; EC 2.7.7.7]
V6U71_06495: DNA polymerase III subunit chi [K02339; EC 2.7.7.7]
dnaN (V6U71_04485): (GenBank) DNA polymerase III subunit beta [K02338; EC 2.7.7.7]
V6U71_08140: replicative DNA helicase [K02314; EC 5.6.2.3]
dnaG (V6U71_15870): (GenBank) DNA primase [K02316; EC 2.7.7.101]
ssb (V6U71_20470): (GenBank) single-stranded DNA-binding protein [K03111]
V6U71_00945: reverse transcriptase-like protein [K03469; EC 3.1.26.4]
rnhA (V6U71_08370): (GenBank) ribonuclease HI [K03469; EC 3.1.26.4]
V6U71_10890: ribonuclease HII [K03470; EC 3.1.26.4]
polA (V6U71_02675): (GenBank) DNA polymerase I [K02335; EC 2.7.7.7]
ligA (V6U71_17865): (GenBank) NAD-dependent DNA ligase LigA [K01972; EC 6.5.1.2]

The pathway described above: DNA replication - Sphingopyxis sp. J-6
KEGG pathway spjj03030
Class: Genetic Information Processing > Replication and repair
